Urea cycle in Smittium mucronatum

Class: Nitrogen metabolism. Proteins placed by automatic annotation (unreviewed entries).

Sub-pathway: L-ornithine and urea from L-arginine
Step 1 of 1: arginase (EC 3.5.3.1). Genes: AYI68_g5729 (A0A1R0GTL0)
  L-arginine + H2O = urea + L-ornithine [RHEA:20569]
